Organism: Carpinus fangiana
Source: MapMan bin assignment (PLAZA 5.0)

Genes assigned to this bin (1):
- Cfa008960

MapMan bin: Photosynthesis > photophosphorylation > chlororespiration > NADH dehydrogenase-like (NDH) complex > lumen subcomplex L > component PnsL2/PQL1
Identifier: 1.1.8.1.4.2
Parent bin: Photosynthesis > photophosphorylation > chlororespiration > NADH dehydrogenase-like (NDH) complex > lumen subcomplex L
